Cell division > DNA replication > elongation > DNA polymerase delta complex > component POLD1
Beta vulgaris subsp. vulgaris, MapMan bin assignment (MapMan store resource 534)

Identifier: 13.1.3.2.1
Parent bin: Cell division > DNA replication > elongation > DNA polymerase delta complex

Genes assigned to this bin (1):
- bv4_078990_rjdw
